A KEGG organism pathway
Organism: Dietzia sp. JS16-p6b (Prokaryotes > Bacteria > Actinomycetota > Dietzia)
The steps and any description are KEGG's general ones. This genome's genes are matched to them by orthology.

Interactions and regulation (reference wiring, genes placed by orthology):
  Key: -> activation, -| inhibition, => induced expression, =| repressed expression, --- binding, -+- dissociation, ..> indirect effect, -/- lost interaction, ... state change.
  CT688_16110 [ptsI] -> CT688_16130 [ptsH] (phosphorylation)
  CT688_16130 [ptsH] -> CT688_16125 [fruA] (phosphorylation)
  CT688_16120 [fruK]/CT688_16250 [fruK] is linked to beta-D-Fructose 1,6-bisphosphate (relation type not given)

Genes:
  CT688_16110: phosphoenolpyruvate--protein phosphotransferase [K08483; EC 2.7.3.9]
  CT688_16130: HPr family phosphocarrier protein [K02784]
  CT688_16125: PTS lactose transporter subunit IIC [K02770; EC 2.7.1.202]
  CT688_16120: 1-phosphofructokinase [K00882; EC 2.7.1.56]
  CT688_16250: phosphofructokinase [K00882; EC 2.7.1.56]

The pathway described above: Phosphotransferase system (PTS) - Dietzia sp. JS16-p6b
KEGG pathway diz02060
Class: Environmental Information Processing > Membrane transport
